A KEGG organism pathway
Organism: Paracoccus sediminicola (Prokaryotes > Bacteria > Alphaproteobacteria > Paracoccus)
Derived from the reference map by orthology, which does not show that the pathway is active here.
Only part of this genome's gene assignments is listed here.

[Genes]
- mnmA (PAF18_05450): tRNA-uridine 2-sulfurtransferase [K00566; EC 2.8.1.13]
- sseA (PAF18_07665): thiosulfate/3-mercaptopyruvate sulfurtransferase [K01011; EC 2.8.1.1, 2.8.1.2]
- moaD (PAF18_10845): sulfur-carrier protein [K03636]
- moaC (PAF18_05755): cyclic pyranopterin monophosphate synthase [K03637; EC 4.6.1.17]
- moaA (PAF18_01775): GTP 3',8-cyclase [K03639; EC 4.1.99.22]
- mog (PAF18_14710): molybdopterin adenylyltransferase [K03831; EC 2.7.7.75]

Name of this pathway: Sulfur relay system - Paracoccus sediminicola
KEGG pathway pdim04122
Class: Genetic Information Processing > Folding, sorting and degradation
